Cyth3
Organism: Mus musculus (translated from human by orthology)
Identifier: O08967
Protein name: Cytohesin-3

Regulation collected from pathway and interaction resources:
1. Signalling regulators without a cited paper, each activates Cyth3: Gna12, Gna13, Gnb1, Gngt1 [Wang]
2. Ar (Androgen receptor) regulates transcription of Cyth3 [HTRIdb; PMID 20610535]
3. Foxp3 (Forkhead box protein P3) regulates transcription of Cyth3 [HTRIdb; PMID 20554955]
4. Phosphorylation at Ser155 by Akt1 [PhosphoSite]
5. Phosphorylation at Thr280 by Akt1 [PhosphoSite]
6. Binding partners, no direction known: Calcoco1 [HPRD, SPIKE; PMID 16189514, 16713569]; Ccdc120 [HINT, HuRI, IntAct; PMID 33961781, 32296183]; Cnksr1 [HINT, HPRD, HuRI, IntAct, SPIKE; PMID 33961781, 16189514, 25416956, 32296183]; Ifi35 [HINT, HuRI; PMID 33961781]; Ipcef1 [HINT, HuRI, Lit-BM-17; PMID 12920129, 33961781]; Syce1 [HINT, IntAct; PMID 33961781, 25416956]